MapMan bin: Cytoskeleton organisation > actin and tubulin folding > post-CCT Tubulin folding pathway > tubulin folding cofactor (ARL2)
Species: Quercus lobata
Database: MapMan bin assignment (PLAZA 5.0)
Identifier: 20.3.3.2
Parent bin: Cytoskeleton organisation > actin and tubulin folding > post-CCT Tubulin folding pathway

Genes assigned to this bin (2):
- LOC115994418 (ADP-ribosylation factor-like protein 2)
- QL02p021742
